A KEGG organism pathway
Organism: Sphingomonas daechungensis (Prokaryotes > Bacteria > Alphaproteobacteria > Sphingomonas)
The steps and any description are KEGG's general ones. This genome's genes are matched to them by orthology.
Only part of this genome's gene assignments is listed here.

Genes:
* H9L15_06565: exodeoxyribonuclease III [K01142; EC 3.1.11.2]
* xth (H9L15_14845): exodeoxyribonuclease III [K01142; EC 3.1.11.2]
* xth (H9L15_15370): exodeoxyribonuclease III [K01142; EC 3.1.11.2]
* H9L15_03690: DNA-3-methyladenine glycosylase 2 family protein [K01247; EC 3.2.2.21]
* ligA (H9L15_04070): NAD-dependent DNA ligase LigA [K01972; EC 6.5.1.2]
* H9L15_03985: A/G-specific adenine glycosylase [K03575; EC 3.2.2.31]
* mutM (H9L15_09010): bifunctional DNA-formamidopyrimidine glycosylase/DNA-(apurinic or apyrimidinic site) lyase [K10563; EC 3.2.2.23, 4.2.99.18]
* nth (H9L15_11805): endonuclease III [K10773; EC 3.2.2.-, 4.2.99.18]
* H9L15_03935: UdgX family uracil-DNA binding protein [K21929; EC 3.2.2.27]
* H9L15_10715: uracil-DNA glycosylase [K21929; EC 3.2.2.27]

The pathway described above: Base excision repair - Sphingomonas daechungensis
KEGG pathway sdh03410
Class: Genetic Information Processing > Replication and repair
